Metabolic network seed_Opt243277_1 of Vibrio cholerae serotype O1 (strain ATCC 39315 / El Tor Inaba N16961): one group of reactions.

- (EX_cpd00067_e): H(+) [extracellular region] <=> H(+) [model boundary]
- (EX_cpd00222_e): D-gluconate [extracellular region] <=> D-gluconate [model boundary]
- (EX_cpd00053_e): L-glutamine [extracellular region] <=> L-glutamine [model boundary]
- (EX_cpd00080_e): sn-glycerol 3-phosphate [extracellular region] <=> sn-glycerol 3-phosphate [model boundary]
- (EX_cpd00540_e): glycine betaine [extracellular region] <=> glycine betaine [model boundary]
- (EX_cpd00100_e): glycerol [extracellular region] <=> glycerol [model boundary]
- (EX_cpd00033_e): glycine [extracellular region] <=> glycine [model boundary]
- (EX_cpd00531_e): Hg(2+) [extracellular region] <=> Hg(2+) [model boundary]
- (EX_cpd00119_e): L-histidine [extracellular region] <=> L-histidine [model boundary]
- (EX_cpd00322_e): L-isoleucine [extracellular region] <=> L-isoleucine [model boundary]
- (EX_cpd00205_e): K(+) [extracellular region] <=> K(+) [model boundary]
- (EX_cpd00159_e): (S)-lactate [extracellular region] <=> (S)-lactate [model boundary]
- (EX_cpd00637_e): D-methionine [extracellular region] <=> D-methionine [model boundary]
- (EX_cpd00060_e): L-methionine [extracellular region] <=> L-methionine [model boundary]
- (EX_cpd00254_e): Mg(2+) [extracellular region] <=> Mg(2+) [model boundary]
- (EX_cpd00030_e): Mn(2+) [extracellular region] <=> Mn(2+) [model boundary]
- (EX_cpd11574_e): molybdate [extracellular region] <=> molybdate [model boundary]
- glutaconyl-CoA decarboxylase (EX_cpd00971_e): Na(+) [extracellular region] <=> Na(+) [model boundary]
- (EX_cpd00013_e): NH4(+) [extracellular region] <=> NH4(+) [model boundary]
- (EX_cpd00355_e): beta-nicotinamide D-ribonucleotide [extracellular region] <=> beta-nicotinamide D-ribonucleotide [model boundary]
- (EX_cpd00209_e): nitrate [extracellular region] <=> nitrate [model boundary]
- (EX_cpd00007_e): O2 [extracellular region] <=> O2 [model boundary]
- (EX_cpd00064_e): L-ornithine [extracellular region] <=> L-ornithine [model boundary]
- (EX_cpd03343_e): 3-phenylpropanoate [extracellular region] <=> 3-phenylpropanoate [model boundary]
- (EX_cpd00118_e): putrescine [extracellular region] <=> putrescine [model boundary]
- (EX_cpd00020_e): pyruvate [extracellular region] <=> pyruvate [model boundary]
- (EX_cpd00105_e): D-ribose [extracellular region] <=> D-ribose [model boundary]
- (EX_cpd00054_e): L-serine [extracellular region] <=> L-serine [model boundary]
- (EX_cpd00048_e): sulfate [extracellular region] <=> sulfate [model boundary]
- (EX_cpd00264_e): spermidine [extracellular region] <=> spermidine [model boundary]
- (EX_cpd00036_e): succinate [extracellular region] <=> succinate [model boundary]
- (EX_cpd00210_e): taurine [extracellular region] <=> taurine [model boundary]
- (EX_cpd00184_e): thymidine [extracellular region] <=> thymidine [model boundary]
- (EX_cpd00441_e): trimethylamine [extracellular region] <=> trimethylamine [model boundary]
- (EX_cpd00268_e): thiosulfate [extracellular region] <=> thiosulfate [model boundary]
- (EX_cpd00156_e): L-valine [extracellular region] <=> L-valine [model boundary]
- (EX_cpd00309_e): xanthine [extracellular region] <=> xanthine [model boundary]
- (EX_cpd00034_e): Zn(2+) [extracellular region] <=> Zn(2+) [model boundary]
- (BIOMASS_EXT/EX_cpd11416_c): biomass [cytoplasm] <=> biomass [model boundary]
- (EX_cpd11582_e): Ala L Thr L [extracellular region] <=> Ala L Thr L [model boundary]
- (EX_cpd11586_e): Ala L glu L [extracellular region] <=> Ala L glu L [model boundary]
- (EX_cpd11583_e): L-alanyl-L-leucine [extracellular region] <=> L-alanyl-L-leucine [model boundary]
- (EX_cpd11581_e): Gly asn L [extracellular region] <=> Gly asn L [model boundary]
- (EX_cpd11592_e): Gly glu L [extracellular region] <=> Gly glu L [model boundary]
- (EX_cpd11588_e): Gly pro L [extracellular region] <=> Gly pro L [model boundary]
- (EX_cpd15585_e): Beta Methylglucoside [extracellular region] <=> Beta Methylglucoside [model boundary]
- (EX_cpd11590_e): Met L ala L [extracellular region] <=> Met L ala L [model boundary]
- (EX_cpd11576_e): L methionine R oxide [extracellular region] <=> L methionine R oxide [model boundary]
- (EX_cpd00155_e): Glycogen [extracellular region] <=> Glycogen [model boundary]
- (EX_cpd00023_e): L-glutamate [extracellular region] <=> L-glutamate [model boundary]
- (EX_cpd00138_e): D-mannose [extracellular region] <=> D-mannose [model boundary]
- (EX_cpd01914_e): L-methionine S-oxide [extracellular region] <=> L-methionine S-oxide [model boundary]
- (EX_cpd00314_e): D-mannitol [extracellular region] <=> D-mannitol [model boundary]
- (EX_cpd00009_e): phosphate [extracellular region] <=> phosphate [model boundary]
- (EX_cpd00129_e): L-proline [extracellular region] <=> L-proline [model boundary]
- (EX_cpd00076_e): sucrose [extracellular region] <=> sucrose [model boundary]
- (EX_cpd00811_e): trimethylamine N-oxide [extracellular region] <=> trimethylamine N-oxide [model boundary]
- (EX_cpd00305_e): thiamine [extracellular region] <=> thiamine [model boundary]
- (EX_cpd00072_e): beta-D-fructose 6-phosphate [extracellular region] <=> beta-D-fructose 6-phosphate [model boundary]
- (EX_cpd00232_e): N-acetylneuraminate [extracellular region] <=> N-acetylneuraminate [model boundary]
- (EX_cpd00082_e): D-fructose [extracellular region] <=> D-fructose [model boundary]
- (EX_cpd00106_e): fumarate [extracellular region] <=> fumarate [model boundary]
- (EX_cpd04097_e): Pb(2+) [extracellular region] <=> Pb(2+) [model boundary]
- (EX_cpd01981_e): 5-(methylsulfanyl)-D-ribose [extracellular region] <=> 5-(methylsulfanyl)-D-ribose [model boundary]
- (EX_cpd01242_e): 2-deoxy-D-ribose [extracellular region] <=> 2-deoxy-D-ribose [model boundary]
- (EX_cpd00246_e): inosine [extracellular region] <=> inosine [model boundary]
- (EX_cpd01329_e): alpha-maltohexaose [extracellular region] <=> alpha-maltohexaose [model boundary]
- (EX_cpd01262_e): alpha-maltotriose [extracellular region] <=> alpha-maltotriose [model boundary]
- (EX_cpd00794_e): alpha,alpha-trehalose [extracellular region] <=> alpha,alpha-trehalose [model boundary]
- (EX_cpd00249_e): uridine [extracellular region] <=> uridine [model boundary]
- (EX_cpd00182_e): adenosine [extracellular region] <=> adenosine [model boundary]
- (EX_cpd00367_e): cytidine [extracellular region] <=> cytidine [model boundary]
- (EX_cpd00108_e): D-galactose [extracellular region] <=> D-galactose [model boundary]
- (EX_cpd00226_e): hypoxanthine [extracellular region] <=> hypoxanthine [model boundary]
- (EX_cpd00079_e): D-glucose 6-phosphate [extracellular region] <=> D-glucose 6-phosphate [model boundary]
- (EX_cpd00276_e): beta-D-glucosamine [extracellular region] <=> beta-D-glucosamine [model boundary]
- (EX_cpd00122_e): N-acetyl-D-glucosamine [extracellular region] <=> N-acetyl-D-glucosamine [model boundary]
- (EX_cpd00130_e): (S)-malate [extracellular region] <=> (S)-malate [model boundary]
- (EX_cpd00069_e): L-tyrosine [extracellular region] <=> L-tyrosine [model boundary]
- (EX_cpd00065_e): L-tryptophan [extracellular region] <=> L-tryptophan [model boundary]
- (EX_cpd03724_e): ferrichrome [extracellular region] <=> ferrichrome [model boundary]
- (EX_cpd00029_e): acetate [extracellular region] <=> acetate [model boundary]
- (EX_cpd00039_e): L-lysine [extracellular region] <=> L-lysine [model boundary]
- (EX_cpd00635_e): Cbl [extracellular region] <=> Cbl [model boundary]
- (EX_cpd00107_e): L-leucine [extracellular region] <=> L-leucine [model boundary]
- (EX_cpd00179_e): D-maltose [extracellular region] <=> D-maltose [model boundary]
- (EX_cpd00027_e): D-glucose [extracellular region] <=> D-glucose [model boundary]
- (EX_cpd00041_e): L-aspartate [extracellular region] <=> L-aspartate [model boundary]
- (EX_cpd00098_e): choline [extracellular region] <=> choline [model boundary]
- (EX_cpd11589_e): glycyl-L-aspartate [extracellular region] <=> glycyl-L-aspartate [model boundary]
- (EX_cpd11580_e): glycyl-L-glutamine [extracellular region] <=> glycyl-L-glutamine [model boundary]
- (EX_cpd11591_e): glycyl-L-methionine [extracellular region] <=> glycyl-L-methionine [model boundary]
- (EX_cpd00094_e): 2-oxobutanoate [extracellular region] <=> 2-oxobutanoate [model boundary]
- (EX_cpd15378_e): 4-hydroxybenzyl alcohol [extracellular region] <=> 4-hydroxybenzyl alcohol [model boundary]
- (EX_cpd00024_e): 2-oxoglutarate [extracellular region] <=> 2-oxoglutarate [model boundary]
- (EX_cpd00051_e): L-arginine [extracellular region] <=> L-arginine [model boundary]
- (EX_cpd00132_e): L-asparagine [extracellular region] <=> L-asparagine [model boundary]
- (EX_cpd00063_e): Ca(2+) [extracellular region] <=> Ca(2+) [model boundary]
- (EX_cpd01012_e): Cd(2+) [extracellular region] <=> Cd(2+) [model boundary]
- (EX_cpd01017_e): L-cysteinylglycine [extracellular region] <=> L-cysteinylglycine [model boundary]
- (EX_cpd00137_e): citrate [extracellular region] <=> citrate [model boundary]
- (EX_cpd00158_e): D-cellobiose [extracellular region] <=> D-cellobiose [model boundary]
- (EX_cpd00099_e): chloride [extracellular region] <=> chloride [model boundary]
- (EX_cpd00011_e): CO2 [extracellular region] <=> CO2 [model boundary]
- (EX_cpd00149_e): Co(2+) [extracellular region] <=> Co(2+) [model boundary]
- (EX_cpd00058_e): Cu(2+) [extracellular region] <=> Cu(2+) [model boundary]
- (EX_cpd00438_e): 2'-deoxyadenosine [extracellular region] <=> 2'-deoxyadenosine [model boundary]
- (EX_cpd01155_e): cadaverine [extracellular region] <=> cadaverine [model boundary]
- (EX_cpd00654_e): 2'-deoxycytidine [extracellular region] <=> 2'-deoxycytidine [model boundary]
- (EX_cpd00277_e): 2'-deoxyguanosine [extracellular region] <=> 2'-deoxyguanosine [model boundary]
- (EX_cpd03279_e): 2'-deoxyinosine [extracellular region] <=> 2'-deoxyinosine [model boundary]
- (EX_cpd00550_e): D-serine [extracellular region] <=> D-serine [model boundary]
- (EX_cpd00412_e): 2'-deoxyuridine [extracellular region] <=> 2'-deoxyuridine [model boundary]
- (EX_cpd00221_e): (R)-lactate [extracellular region] <=> (R)-lactate [model boundary]
- (EX_cpd00001_e): H2O [extracellular region] <=> H2O [model boundary]
- (EX_cpd03847_e): tetradecanoate [extracellular region] <=> tetradecanoate [model boundary]
- (EX_cpd00214_e): hexadecanoate [extracellular region] <=> hexadecanoate [model boundary]
- (EX_cpd01080_e): octadecanoate [extracellular region] <=> octadecanoate [model boundary]
- (EX_cpd10515_e): Fe(2+) [extracellular region] <=> Fe(2+) [model boundary]
- (EX_cpd10516_e): Fe(3+) [extracellular region] <=> Fe(3+) [model boundary]
- (EX_cpd00047_e): formate [extracellular region] <=> formate [model boundary]
- (EX_cpd11585_e): L-alanylglycine [extracellular region] <=> L-alanylglycine [model boundary]
- (EX_cpd11593_e): L-alanyl-L-aspartate [extracellular region] <=> L-alanyl-L-aspartate [model boundary]
- (EX_cpd15605_e): Gly-Phe [extracellular region] <=> Gly-Phe [model boundary]
- (EX_cpd15603_e): Gly-Cys [extracellular region] <=> Gly-Cys [model boundary]
- (EX_cpd15606_e): Gly-Tyr [extracellular region] <=> Gly-Tyr [model boundary]
- (EX_cpd11587_e): L-alanyl-L-glutamine [extracellular region] <=> L-alanyl-L-glutamine [model boundary]
- (EX_cpd11594_e): Dextrin [extracellular region] <=> Dextrin [model boundary]
- (EX_cpd03424_e): Vitamin B12 [extracellular region] <=> Vitamin B12 [model boundary]
- (EX_cpd11584_e): L-alanyl-L-histidine [extracellular region] <=> L-alanyl-L-histidine [model boundary]
- (EX_cpd15604_e): glycyl-L-leucine [extracellular region] <=> glycyl-L-leucine [model boundary]
- (EX_cpd00423_e): Vitamin B12r [extracellular region] <=> Vitamin B12r [model boundary]

Group: exchange with the medium
